A KEGG organism pathway
Organism: Chloroflexus aurantiacus (Prokaryotes > Bacteria > Chloroflexota > Chloroflexus)
Projected from a reference pathway through KEGG orthologs, so not all of it need apply to this organism.

## Reaction sequence 1
1. Glycerone phosphate <=> D-Glyceraldehyde 3-phosphate. D-Glyceraldehyde 3-phosphate <=> Glycerone phosphate (R01015, EC 5.3.1.1). Catalysed by triosephosphate isomerase (TIM): Caur_3825.
2. D-Glyceraldehyde 3-phosphate <=> 3-Phospho-D-glyceroyl phosphate. D-Glyceraldehyde 3-phosphate + Orthophosphate + NAD+ <=> 3-Phospho-D-glyceroyl phosphate + NADH + H+ (R01061, EC 1.2.1.12). Catalysed by glyceraldehyde 3-phosphate dehydrogenase (phosphorylating): Caur_3729.
3. 3-Phospho-D-glyceroyl phosphate <=> 3-Phospho-D-glycerate. ATP + 3-Phospho-D-glycerate <=> ADP + 3-Phospho-D-glyceroyl phosphate (R01512, EC 2.7.2.3). Catalysed by phosphoglycerate kinase: Caur_2821.
4. 3-Phospho-D-glycerate <=> 2-Phospho-D-glycerate. 2-Phospho-D-glycerate <=> 3-Phospho-D-glycerate (R01518, EC 5.4.2.11, 5.4.2.12). Catalysed by 2,3-bisphosphoglycerate-dependent phosphoglycerate mutase: Caur_2937; 2,3-bisphosphoglycerate-independent phosphoglycerate mutase: Caur_1142.
5. 2-Phospho-D-glycerate <=> Phosphoenolpyruvate. 2-Phospho-D-glycerate <=> Phosphoenolpyruvate + H2O (R00658, EC 4.2.1.11). Catalysed by enolase 1/2/3: Caur_3808.
6. Phosphoenolpyruvate => Pyruvate. ATP + Pyruvate <=> ADP + Phosphoenolpyruvate (R00200, EC 2.7.1.40). Catalysed by pyruvate kinase: Caur_3128.

## Reaction sequence 2
1. Pyruvate + Thiamin diphosphate => 2-(alpha-Hydroxyethyl)thiamine diphosphate. Pyruvate + Thiamin diphosphate <=> 2-(alpha-Hydroxyethyl)thiamine diphosphate + CO2 (R00014, EC 1.2.4.1). Catalysed by pyruvate dehydrogenase E1 component subunit alpha: Caur_1972; pyruvate dehydrogenase E1 component subunit beta: Caur_1973; pyruvate dehydrogenase E1 component: Caur_2805.
2. 2-(alpha-Hydroxyethyl)thiamine diphosphate + Enzyme N6-(lipoyl)lysine <=> [Dihydrolipoyllysine-residue acetyltransferase] S-acetyldihydrolipoyllysine + Thiamin diphosphate (R03270, EC 1.2.4.1). Catalysed by pyruvate dehydrogenase E1 component subunit alpha: Caur_1972; pyruvate dehydrogenase E1 component subunit beta: Caur_1973; pyruvate dehydrogenase E1 component: Caur_2805.
3. [Dihydrolipoyllysine-residue acetyltransferase] S-acetyldihydrolipoyllysine <=> Acetyl-CoA + Enzyme N6-(dihydrolipoyl)lysine. Acetyl-CoA + Enzyme N6-(dihydrolipoyl)lysine <=> CoA + [Dihydrolipoyllysine-residue acetyltransferase] S-acetyldihydrolipoyllysine (R02569, EC 2.3.1.12). Catalysed by pyruvate dehydrogenase E2 component (dihydrolipoyllysine-residue acetyltransferase): Caur_1333, Caur_1974.
- Alternative to steps 1-3: Pyruvate => Acetyl-CoA. Pyruvate + CoA + NAD+ <=> Acetyl-CoA + CO2 + NADH + H+ (R00209, EC 1.2.1.104). Catalysed by pyruvate dehydrogenase E1 component subunit alpha: Caur_1972; pyruvate dehydrogenase E1 component subunit beta: Caur_1973; pyruvate dehydrogenase E1 component: Caur_2805; dihydrolipoyl dehydrogenase: Caur_2840; pyruvate dehydrogenase E2 component (dihydrolipoyllysine-residue acetyltransferase): Caur_1333, Caur_1974. Alternatively: 2 Reduced ferredoxin + Acetyl-CoA + CO2 + 2 H+ <=> 2 Oxidized ferredoxin + Pyruvate + CoA (R01196, EC 1.2.7.1, 1.2.7.11). Catalysed by 2-oxoglutarate/2-oxoacid ferredoxin oxidoreductase subunit alpha: Caur_0249, Caur_0952; 2-oxoglutarate/2-oxoacid ferredoxin oxidoreductase subunit beta: Caur_0250, Caur_0953; pyruvate-ferredoxin/flavodoxin oxidoreductase: Caur_2080. Alternatively: Pyruvate + CoA + Oxidized flavodoxin <=> Acetyl-CoA + CO2 + Reduced flavodoxin (R10866, EC 1.2.8.1). Catalysed by pyruvate-ferredoxin/flavodoxin oxidoreductase: Caur_2080.
4. Enzyme N6-(dihydrolipoyl)lysine <=> Enzyme N6-(lipoyl)lysine. Enzyme N6-(dihydrolipoyl)lysine + NAD+ <=> Enzyme N6-(lipoyl)lysine + NADH + H+ (R07618, EC 1.8.1.4). Catalysed by dihydrolipoyl dehydrogenase: Caur_2840.

## Reaction sequence 3 (genes listed for only part of it)
1. alpha-D-Glucose => alpha-D-Glucose 6-phosphate. ATP + alpha-D-Glucose <=> ADP + alpha-D-Glucose 6-phosphate (R01786, EC 2.7.1.2). Catalysed by glucokinase: Caur_3196.
2. alpha-D-Glucose 6-phosphate <=> D-Fructose 6-phosphate (R13199, EC 5.3.1.9). Catalysed by glucose-6-phosphate isomerase: Caur_2179.
3. D-Fructose 6-phosphate => D-Fructose 1,6-bisphosphate. ATP + D-Fructose 6-phosphate <=> ADP + D-Fructose 1,6-bisphosphate (R00756, EC 2.7.1.11). Catalysed by 6-phosphofructokinase 1: Caur_0869; ATP-dependent phosphofructokinase / diphosphate-dependent phosphofructokinase: Caur_0258.
4. D-Fructose 1,6-bisphosphate <=> Glycerone phosphate + D-Glyceraldehyde 3-phosphate. Reaction R01068. No gene is listed for this step.
5. Glycerone phosphate <=> D-Glyceraldehyde 3-phosphate. Reaction R01015 (Caur_3825), as in step 1 of reaction sequence 1.
6. D-Glyceraldehyde 3-phosphate <=> 3-Phospho-D-glyceroyl phosphate. Reaction R01061 (Caur_3729), as in step 2 of reaction sequence 1.
7. 3-Phospho-D-glyceroyl phosphate <=> 3-Phospho-D-glycerate. Reaction R01512 (Caur_2821), as in step 3 of reaction sequence 1.
8. 3-Phospho-D-glycerate <=> 2-Phospho-D-glycerate. Reaction R01518 (Caur_2937, Caur_1142), as in step 4 of reaction sequence 1.
9. 2-Phospho-D-glycerate <=> Phosphoenolpyruvate. Reaction R00658 (Caur_3808), as in step 5 of reaction sequence 1.
10. Phosphoenolpyruvate => Pyruvate. Reaction R00200 (Caur_3128), as in step 6 of reaction sequence 1.

## Reaction sequence 4 (genes listed for only part of it)
1. Oxaloacetate => Phosphoenolpyruvate. GTP + Oxaloacetate <=> GDP + Phosphoenolpyruvate + CO2 (R00431, EC 4.1.1.32). Catalysed by phosphoenolpyruvate carboxykinase (GTP): Caur_2331. Alternatively: ITP + Oxaloacetate <=> IDP + Phosphoenolpyruvate + CO2 (R00726, EC 4.1.1.32). Catalysed by phosphoenolpyruvate carboxykinase (GTP): Caur_2331.
2. Phosphoenolpyruvate <=> 2-Phospho-D-glycerate. Reaction R00658 (Caur_3808), as in step 5 of reaction sequence 1.
3. 2-Phospho-D-glycerate <=> 3-Phospho-D-glycerate. Reaction R01518 (Caur_2937, Caur_1142), as in step 4 of reaction sequence 1.
4. 3-Phospho-D-glycerate <=> 3-Phospho-D-glyceroyl phosphate. Reaction R01512 (Caur_2821), as in step 3 of reaction sequence 1.
5. 3-Phospho-D-glyceroyl phosphate <=> D-Glyceraldehyde 3-phosphate. Reaction R01061 (Caur_3729), as in step 2 of reaction sequence 1.
6. D-Glyceraldehyde 3-phosphate <=> Glycerone phosphate. Reaction R01015 (Caur_3825), as in step 1 of reaction sequence 1.
7. Glycerone phosphate + D-Glyceraldehyde 3-phosphate <=> D-Fructose 1,6-bisphosphate. Reaction R01068. No gene is listed for this step.
8. D-Fructose 1,6-bisphosphate => D-Fructose 6-phosphate. D-Fructose 1,6-bisphosphate + H2O <=> D-Fructose 6-phosphate + Orthophosphate (R00762, EC 3.1.3.11). Catalysed by fructose-1,6-bisphosphatase II: Caur_1234, Caur_3319.

## Further reactions
- beta-D-Glucose => beta-D-Glucose 6-phosphate. ATP + beta-D-Glucose <=> ADP + beta-D-Glucose 6-phosphate (R01600, EC 2.7.1.2). Catalysed by glucokinase: Caur_3196.
- alpha-D-Glucose 6-phosphate <=> beta-D-Glucose 6-phosphate (R02739, EC 5.3.1.9). Catalysed by glucose-6-phosphate isomerase: Caur_2179.
- alpha-D-Glucose 6-phosphate <=> beta-D-Fructose 6-phosphate (R02740, EC 5.3.1.9). Catalysed by glucose-6-phosphate isomerase: Caur_2179.
- D-Fructose 6-phosphate <=> D-Fructose 1,6-bisphosphate. Diphosphate + D-Fructose 6-phosphate <=> Orthophosphate + D-Fructose 1,6-bisphosphate (R00764, EC 2.7.1.90). Catalysed by ATP-dependent phosphofructokinase / diphosphate-dependent phosphofructokinase: Caur_0258.
- Pyruvate <=> Phosphoenolpyruvate. ATP + Pyruvate + Orthophosphate <=> AMP + Phosphoenolpyruvate + Diphosphate (R00206, EC 2.7.9.1). Catalysed by pyruvate, orthophosphate dikinase: Caur_2963.
- Acetyl-CoA => Acetate. ATP + Acetate + CoA <=> ADP + Acetyl-CoA + Orthophosphate (R00229, EC 6.2.1.13). Catalysed by acetate---CoA ligase (ADP-forming): Caur_3920.
- Acetate => Acetyl-CoA. ATP + Acetate + CoA <=> AMP + Diphosphate + Acetyl-CoA (R00235, EC 6.2.1.1). Catalysed by acetyl-CoA synthetase: Caur_0003.
- (S)-Lactate <=> Pyruvate. (S)-Lactate + NAD+ <=> Pyruvate + NADH + H+ (R00703, EC 1.1.1.27). Catalysed by L-lactate dehydrogenase: Caur_1675.
- Ethanol <=> Acetaldehyde. Ethanol + NAD+ <=> Acetaldehyde + NADH + H+ (R00754, EC 1.1.1.1). Catalysed by alcohol dehydrogenase: Caur_1113; alcohol dehydrogenase, propanol-preferring: Caur_1113, Caur_2281, Caur_2809.
- D-Glucose 1-phosphate <=> alpha-D-Glucose 6-phosphate (R00959, EC 5.4.2.2). Catalysed by phosphomannomutase / phosphoglucomutase: Caur_1516.

## Compounds on the reference map, across all species
Pyruvate; Acetyl-CoA; D-Glucose; Acetate; Oxaloacetate; Thiamin diphosphate; Phosphoenolpyruvate; Acetaldehyde; D-Fructose 6-phosphate; D-Glucose 1-phosphate; Glycerone phosphate; D-Glyceraldehyde 3-phosphate; (S)-Lactate; 3-Phospho-D-glycerate; beta-D-Glucose; 3-Phospho-D-glyceroyl phosphate; alpha-D-Glucose; D-Fructose 1,6-bisphosphate; Ethanol; 2-Phospho-D-glycerate; alpha-D-Glucose 6-phosphate; 2,3-Bisphospho-D-glycerate; beta-D-Glucose 6-phosphate; Salicin; 2-(alpha-Hydroxyethyl)thiamine diphosphate; Arbutin; Arbutin 6-phosphate; Salicin 6-phosphate; Enzyme N6-(lipoyl)lysine; Enzyme N6-(dihydrolipoyl)lysine; [Dihydrolipoyllysine-residue acetyltransferase] S-acetyldihydrolipoyllysine

This pathway is Glycolysis / Gluconeogenesis - Chloroflexus aurantiacus.
KEGG pathway cau00010
Class: Metabolism > Carbohydrate metabolism

Glycolysis is the process of converting glucose into pyruvate and generating small amounts of ATP (energy) and NADH (reducing power). It is a central pathway that produces important precursor metabolites: six-carbon compounds of glucose-6P and fructose-6P and three-carbon compounds of glycerone-P, glyceraldehyde-3P, glycerate-3P, phosphoenolpyruvate, and pyruvate. Acetyl-CoA, another important precursor metabolite, is produced by oxidative decarboxylation of pyruvate. When the enzyme genes of this pathway are examined in completely sequenced genomes, the reaction steps of three-carbon compounds from glycerone-P to pyruvate form a conserved core module, which is found in almost all organisms and which sometimes contains operon structures in bacterial genomes. Gluconeogenesis is a synthesis pathway of glucose from noncarbohydrate precursors. It is essentially a reversal of glycolysis with minor variations of alternative paths.

## Modules complete in this genome
- Glycolysis, core module involving three-carbon compounds (M00002)
- Pyruvate oxidation, pyruvate => acetyl-CoA (M00307)

## Related pathways
- Citrate cycle (TCA cycle); Pentose phosphate pathway; Starch and sucrose metabolism; Pyruvate metabolism; Propanoate metabolism; Carbon fixation by Calvin cycle
